Organism: Helicobacter equorum. Proteins placed by automatic annotation (unreviewed entries).

Other members. Genes: CQA54_05545 (A0A3D8INY3)

Pathway: phosphatidylglycerol biosynthesis (phospholipid metabolism) in Helicobacter equorum.
